Organism: Amycolatopsis lurida NRRL 2430. Proteins placed by automatic annotation (unreviewed entries).

Sub-pathway: D-ribose 5-phosphate from beta-D-ribopyranose
Step 2 of 2: ribokinase (EC 2.7.1.15). Genes: rbsK (BB31_22655, A0A2P2FQW9)
  D-ribose + ATP = D-ribose 5-phosphate + ADP + H(+) [RHEA:13697]

Pathway: D-ribose degradation (carbohydrate metabolism) in Amycolatopsis lurida NRRL 2430.
